D-erythroascorbate biosynthesis in Lachnellula subtilissima

Class: Cofactor biosynthesis. Proteins placed by automatic annotation (unreviewed entries).

Other members. Genes: alo-1 (LSUB1_G004703, A0A8H8RIR8), GULLO2 (LSUB1_G003000, A0A8H8RV69)
